A KEGG organism pathway
Organism: Bubalus bubalis (water buffalo) (Eukaryotes > Animals > Mammals > Artiodactyla) (part 1 of 2)
The steps and any description are KEGG's general ones. This genome's genes are matched to them by orthology.

[Genes]
DDX5 (102388941): probable ATP-dependent RNA helicase DDX5 [K12823; EC 5.6.2.7]
102389104: heterogeneous nuclear ribonucleoprotein A1/A3 [K12741]
SNRNP200 (102389109): U5 small nuclear ribonucleoprotein 200 kDa helicase [K12854; EC 5.6.2.6]
102389116: heterogeneous nuclear ribonucleoprotein A1/A3 [K12741]
102389231: LOW QUALITY PROTEIN: serine\/arginine-rich splicing factor 10-like [K12900]
SRSF7 (102389289): serine/arginine-rich splicing factor 7 isoform X3 [K12896]
SNRPB (102389694): small nuclear ribonucleoprotein-associated proteins B and B' isoform X1 [K11086]
SF3B5 (102389961): splicing factor 3B subunit 5 [K12832]
U2AF1 (102390222): splicing factor U2AF 35 kDa subunit isoform X1 [K12836]
SNRNP70 (102390236): U1 small nuclear ribonucleoprotein 70 kDa isoform X1 [K11093]
SART1 (102390306): U4/U6.U5 tri-snRNP-associated protein 1 [K11984]
SRSF2 (102390805): serine/arginine-rich splicing factor 2 [K12891]
102391118: heterogeneous nuclear ribonucleoprotein K [K12886]
TCERG1 (102392147): transcription elongation regulator 1 isoform X7 [K12824]
PPIE (102392416): peptidyl-prolyl cis-trans isomerase E isoform X4 [K09564; EC 5.2.1.8]
DDX39B (102392707): spliceosome RNA helicase DDX39B [K12812; EC 5.6.2.7]
SRSF6 (102392782): serine/arginine-rich splicing factor 6 [K12893]
CDC5L (102393121): cell division cycle 5-like protein [K12860]
102393502: heat shock cognate 71 kDa protein [K03283]
SNRNP40 (102393697): U5 small nuclear ribonucleoprotein 40 kDa protein isoform X1 [K12857]
ZMAT2 (102393948): zinc finger matrin-type protein 2 [K12848]
PRPF18 (102393967): pre-mRNA-splicing factor 18 isoform X2 [K12817]
SNRPE (102394002): small nuclear ribonucleoprotein E [K11097]
PRPF8 (102394146): pre-mRNA-processing-splicing factor 8 [K12856]
TRA2A (102394413): transformer-2 protein homolog alpha [K12897]
SRSF9 (102394524): serine/arginine-rich splicing factor 9 [K21123]
102394666: pre-mRNA-splicing factor ISY1 [K12870]
CCDC12 (102394817): coiled-coil domain-containing protein 12 [K12871]
RBM8A (102395018): RNA-binding protein 8A isoform X1 [K12876]
DHX15 (102395183): pre-mRNA-splicing factor ATP-dependent RNA helicase DHX15 [K12820; EC 5.6.2.6]
BUD31 (102395322): protein BUD31 homolog [K12873]
PRPF3 (102395358): U4/U6 small nuclear ribonucleoprotein Prp3 isoform X2 [K12843]
RBM25 (102395401): RNA-binding protein 25 isoform X1 [K12822]
CDC40 (102395489): pre-mRNA-processing factor 17 [K12816]
SRSF5 (102395952): serine/arginine-rich splicing factor 5 isoform X3 [K12893]
USP39 (102396211): U4/U6.U5 tri-snRNP-associated protein 2 [K12847]
HNRNPM (102396412): heterogeneous nuclear ribonucleoprotein M isoform X9 [K12887]
PPIH (102396416): peptidyl-prolyl cis-trans isomerase H isoform X2 [K09567; EC 5.2.1.8]
SF3B6 (102396432): splicing factor 3B subunit 6 [K12833]
PRPF4 (102396584): U4/U6 small nuclear ribonucleoprotein Prp4 isoform X1 [K12662]
PRPF38B (102396853): pre-mRNA-splicing factor 38B isoform X1 [K12850]
102396919: heterogeneous nuclear ribonucleoprotein A1/A3 [K12741]
PHF5A (102397249): PHD finger-like domain-containing protein 5A [K12834]
RBM22 (102397325): pre-mRNA-splicing factor RBM22 [K12872]
RBMX (102397370): RNA-binding motif protein, X chromosome [K12885]
FUS (102397686): RNA-binding protein FUS isoform X2 [K13098]
U2SURP (102397726): U2-associated protein SR140 [K12842]
SNRPD1 (102398157): small nuclear ribonucleoprotein Sm D1 isoform X2 [K11087]
U2AF2 (102398189): splicing factor U2AF 65 kDa subunit isoform X2 [K12837]
102398482: splicing factor 3A subunit 3 [K12827]
SNW1 (102398571): SNW domain-containing protein 1 [K06063]
SNRPG (102398805): small nuclear ribonucleoprotein G isoform X1 [K11099]
102398867: THO complex subunit 2 [K12879]
102398887: small nuclear ribonucleoprotein D1 [K11087]
LSM5 (102399280): U6 snRNA-associated Sm-like protein LSm5 isoform X2 [K12624]
AQR (102399337): RNA helicase aquarius [K12874]
SRSF10 (102399444): serine/arginine-rich splicing factor 10 isoform X8 [K12900]
SNRPA1 (102399495): U2 small nuclear ribonucleoprotein A' [K11092]
HNRNPU (102399589): heterogeneous nuclear ribonucleoprotein U isoform X2 [K12888]
SNRPD3 (102399726): small nuclear ribonucleoprotein Sm D3 [K11088]
SNRPB2 (102399940): U2 small nuclear ribonucleoprotein B'' [K11094]
SNU13 (102400154): NHP2-like protein 1 isoform X2 [K12845]
HNRNPC (102400352): heterogeneous nuclear ribonucleoproteins C1/C2 isoform X4 [K12884]
PUF60 (102400690): poly(U)-binding-splicing factor PUF60 isoform X6 [K12838]
THOC1 (102400748): THO complex subunit 1 [K12878]
THOC2 (102401008): THO complex subunit 2 isoform X8 [K12879]
SRSF4 (102401041): serine/arginine-rich splicing factor 4 isoform X1 [K12893]
NCBP2 (102401275): nuclear cap-binding protein subunit 2 isoform X2 [K12883]
BCAS2 (102401430): pre-mRNA-splicing factor SPF27 [K12861]
LSM3 (102401499): U6 snRNA-associated Sm-like protein LSm3 [K12622]
WBP11 (102401600): WW domain-binding protein 11 [K12866]
SRSF3 (102401685): serine/arginine-rich splicing factor 3 [K12892]
PCBP1 (102401720): poly(rC)-binding protein 1 [K12889]
DDX46 (102402505): probable ATP-dependent RNA helicase DDX46 [K12811; EC 5.6.2.7]
THOC3 (102402532): THO complex subunit 3 [K12880]
PRPF40B (102402673): pre-mRNA-processing factor 40 homolog B isoform X3 [K12821]
SF3A3 (102402784): splicing factor 3A subunit 3 [K12827]
DHX38 (102402913): pre-mRNA-splicing factor ATP-dependent RNA helicase PRP16 [K12815; EC 5.6.2.6]
ACIN1 (102403177): apoptotic chromatin condensation inducer in the nucleus isoform X7 [K12875]
SF3B1 (102404293): splicing factor 3B subunit 1 isoform X1 [K12828]
LSM8 (102404309): LSM8 homolog, U6 small nuclear RNA associated [K12627]
SF3A2 (102404486): splicing factor 3A subunit 2 [K12826]
PRPF6 (102404554): pre-mRNA-processing factor 6 [K12855]
RBM17 (102404679): splicing factor 45 [K12840]
102404764: small nuclear ribonucleoprotein F [K11098]
SNRNP27 (102404839): U4/U6.U5 small nuclear ribonucleoprotein 27 kDa protein isoform X3 [K12846]
102404906: protein mago nashi [K12877]
102405076: U1 small nuclear ribonucleoprotein C [K11095]
PPIL1 (102405132): peptidyl-prolyl cis-trans isomerase-like 1 isoform X1 [K12733; EC 5.2.1.8]
DHX16 (102405365): pre-mRNA-splicing factor ATP-dependent RNA helicase DHX16 isoform X2 [K12813; EC 5.6.2.6]
HNRNPK (102405401): heterogeneous nuclear ribonucleoprotein K isoform X5 [K12886]
HNRNPA3 (102405465): heterogeneous nuclear ribonucleoprotein A3 isoform X2 [K12741]
LSM6 (102405661): U6 snRNA-associated Sm-like protein LSm6 [K12625]
SNRPF (102405810): small nuclear ribonucleoprotein F [K11098]
PRPF31 (102405924): U4/U6 small nuclear ribonucleoprotein Prp31 [K12844]
DDX23 (102406141): probable ATP-dependent RNA helicase DDX23 [K12858; EC 5.6.2.7]
NCBP1 (102406182): nuclear cap-binding protein subunit 1 isoform X1 [K12882]
HNRNPA1 (102406511): heterogeneous nuclear ribonucleoprotein A1 isoform X1 [K12741]
SYF2 (102406799): pre-mRNA-splicing factor SYF2 [K12868]
DDX42 (102406834): ATP-dependent RNA helicase DDX42 isoform X1 [K12835; EC 5.6.2.7]
DHX8 (102407276): ATP-dependent RNA helicase DHX8 [K12818; EC 5.6.2.6]
SNRPA (102407302): U1 small nuclear ribonucleoprotein A [K11091]
PRPF19 (102407890): pre-mRNA-processing factor 19 [K10599; EC 2.3.2.27]
EIF4A3 (102408020): eukaryotic initiation factor 4A-III [K13025; EC 5.6.2.7]
LSM7 (102408038): U6 snRNA-associated Sm-like protein LSm7 isoform X1 [K12626]
102408332: heat shock 70 kDa protein 1-like [K03283]
SRSF1 (102408735): serine/arginine-rich splicing factor 1 [K12890]
102408751: heterogeneous nuclear ribonucleoprotein A1/A3 [K12741]
SF3B3 (102409188): splicing factor 3B subunit 3 [K12830]
102409533: heat shock 70 kDa protein 1A [K03283]
CWC15 (102409874): spliceosome-associated protein CWC15 homolog [K12863]
PRPF40A (102409943): pre-mRNA-processing factor 40 homolog A isoform X1 [K12821]
PQBP1 (102410319): polyglutamine-binding protein 1 isoform X2 [K12865]
SMNDC1 (102410430): survival of motor neuron-related-splicing factor 30 isoform X1 [K12839]
EFTUD2 (102410441): 116 kDa U5 small nuclear ribonucleoprotein component [K12852]
HSPA8 (102411242): heat shock cognate 71 kDa protein [K03283]
TXNL4A (102411276): thioredoxin-like protein 4A isoform X1 [K12859]
CHERP (102411611): calcium homeostasis endoplasmic reticulum protein [K12841]
LSM4 (102411612): U6 snRNA-associated Sm-like protein LSm4 [K12623]
U2AF1L4 (102411890): splicing factor U2AF 26 kDa subunit isoform X4 [K12836]
HSPA6 (102411960): heat shock 70 kDa protein 6 [K03283]
TRA2B (102412261): transformer-2 protein homolog beta isoform X1 [K12897]
XAB2 (102412305): pre-mRNA-splicing factor SYF1 isoform X1 [K12867]
CRNKL1 (102412497): crooked neck-like protein 1 isoform X1 [K12869]
PRPF38A (102412501): pre-mRNA-splicing factor 38A [K12849]
PLRG1 (102412786): pleiotropic regulator 1 isoform X1 [K12862]
ALYREF (102412833): THO complex subunit 4 [K12881]
MAGOH (102412958): protein mago nashi homolog isoform X2 [K12877]
CTNNBL1 (102413006): beta-catenin-like protein 1 isoform X1 [K12864]
102413047: small nuclear ribonucleoprotein D1 [K11087]
102413618: protein mago nashi [K12877]
SNRPC (102413962): U1 small nuclear ribonucleoprotein C isoform X2 [K11095]
SLU7 (102415090): pre-mRNA-splicing factor SLU7 [K12819]
102415185: small nuclear ribonucleoprotein E [K11097]
SF3A1 (102415732): splicing factor 3A subunit 1 [K12825]
SNRPD2 (102416047): small nuclear ribonucleoprotein Sm D2 [K11096]
SF3B2 (102416210): splicing factor 3B subunit 2 isoform X1 [K12829]
SF3B4 (102416289): splicing factor 3B subunit 4 [K12831]
102416602: small nuclear ribonucleoprotein D1 [K11087]
102416651: protein mago nashi [K12877]
112577844: U6 spliceosomal RNA [K14280]
112577845: U6 spliceosomal RNA [K14280]
112577848: U6 spliceosomal RNA [K14280]
112577850: U6 spliceosomal RNA [K14280]
112577851: U6 spliceosomal RNA [K14280]
112577852: U6 spliceosomal RNA [K14280]
112577853: U6 spliceosomal RNA [K14280]
112577854: U6 spliceosomal RNA [K14280]
112577855: U6 spliceosomal RNA [K14280]
112577856: U6 spliceosomal RNA [K14280]
112577887: U1 spliceosomal RNA [K14276]
112577888: U2 spliceosomal RNA [K14277]
112577891: U5 spliceosomal RNA [K14279]
112577892: U5 spliceosomal RNA [K14279]
112577893: U5 spliceosomal RNA [K14279]
112577894: U5 spliceosomal RNA [K14279]
112577895: U6 spliceosomal RNA [K14280]
112577896: U6 spliceosomal RNA [K14280]
112577897: U6 spliceosomal RNA [K14280]
112577898: U6 spliceosomal RNA [K14280]
112577899: U6 spliceosomal RNA [K14280]
112577900: U6 spliceosomal RNA [K14280]
112577901: U6 spliceosomal RNA [K14280]
112577902: U6 spliceosomal RNA [K14280]
112577903: U6 spliceosomal RNA [K14280]
112577904: U6 spliceosomal RNA [K14280]
112577905: U6 spliceosomal RNA [K14280]
112577906: U6 spliceosomal RNA [K14280]
112577907: U6 spliceosomal RNA [K14280]
112577908: U6 spliceosomal RNA [K14280]
112577909: U6 spliceosomal RNA [K14280]
112577910: U6 spliceosomal RNA [K14280]
112577911: U6 spliceosomal RNA [K14280]
112577914: U6 spliceosomal RNA [K14280]
112577915: U6 spliceosomal RNA [K14280]
112577916: U6 spliceosomal RNA [K14280]
112577917: U6 spliceosomal RNA [K14280]
112577918: U6 spliceosomal RNA [K14280]
112577919: U6 spliceosomal RNA [K14280]
112577920: U6 spliceosomal RNA [K14280]
112577921: U6 spliceosomal RNA [K14280]
112577922: U6 spliceosomal RNA [K14280]
112578243: U6 spliceosomal RNA [K14280]
112578282: U1 spliceosomal RNA [K14276]
112578283: U1 spliceosomal RNA [K14276]
112578285: U1 spliceosomal RNA [K14276]
112578292: U5 spliceosomal RNA [K14279]
112578293: U5 spliceosomal RNA [K14279]
112578294: U6 spliceosomal RNA [K14280]
112578297: U6 spliceosomal RNA [K14280]
112578298: U6 spliceosomal RNA [K14280]
112578299: U6 spliceosomal RNA [K14280]
112578300: U6 spliceosomal RNA [K14280]
112578301: U6 spliceosomal RNA [K14280]
112578302: U6 spliceosomal RNA [K14280]
112578303: U6 spliceosomal RNA [K14280]
112578304: U6 spliceosomal RNA [K14280]
112578305: U6 spliceosomal RNA [K14280]
112578306: U6 spliceosomal RNA [K14280]
112578307: U6 spliceosomal RNA [K14280]
112578308: U6 spliceosomal RNA [K14280]
112578309: U6 spliceosomal RNA [K14280]
112578310: U6 spliceosomal RNA [K14280]
112578311: U6 spliceosomal RNA [K14280]
112578313: U6 spliceosomal RNA [K14280]
112578314: U6 spliceosomal RNA [K14280]
112578315: U6 spliceosomal RNA [K14280]
112578316: U6 spliceosomal RNA [K14280]
112578317: U6 spliceosomal RNA [K14280]
112578318: U6 spliceosomal RNA [K14280]
112578320: U6 spliceosomal RNA [K14280]
112578321: U6 spliceosomal RNA [K14280]
112578571: U2 spliceosomal RNA [K14277]
112578572: U6 spliceosomal RNA [K14280]
112578573: U6 spliceosomal RNA [K14280]
112578574: U6 spliceosomal RNA [K14280]
112578575: U6 spliceosomal RNA [K14280]
112578576: U6 spliceosomal RNA [K14280]
112578577: U6 spliceosomal RNA [K14280]
112578578: U6 spliceosomal RNA [K14280]
112578579: U6 spliceosomal RNA [K14280]
112578584: U6 spliceosomal RNA [K14280]
112578585: U6 spliceosomal RNA [K14280]
112578587: U6 spliceosomal RNA [K14280]
112578588: U6 spliceosomal RNA [K14280]
112578605: U2 spliceosomal RNA [K14277]
112578975: U6 spliceosomal RNA [K14280]
112578977: U6 spliceosomal RNA [K14280]
112578978: U6 spliceosomal RNA [K14280]
112578979: U6 spliceosomal RNA [K14280]
112578980: U6 spliceosomal RNA [K14280]
112578981: U6 spliceosomal RNA [K14280]
112578982: U6 spliceosomal RNA [K14280]
112578983: U6 spliceosomal RNA [K14280]
112578984: U6 spliceosomal RNA [K14280]
112578985: U6 spliceosomal RNA [K14280]
112578986: U6 spliceosomal RNA [K14280]
112578987: U6 spliceosomal RNA [K14280]
112578988: U6 spliceosomal RNA [K14280]
112578989: U6 spliceosomal RNA [K14280]
112578990: U6 spliceosomal RNA [K14280]
112578991: U6 spliceosomal RNA [K14280]
112578992: U6 spliceosomal RNA [K14280]
112578993: U6 spliceosomal RNA [K14280]
112578994: U6 spliceosomal RNA [K14280]
112578995: U6 spliceosomal RNA [K14280]
112578996: U6 spliceosomal RNA [K14280]
112578998: U6 spliceosomal RNA [K14280]
112579241: U1 spliceosomal RNA [K14276]
112579245: U6 spliceosomal RNA [K14280]
112579246: U6 spliceosomal RNA [K14280]
112579247: U6 spliceosomal RNA [K14280]
112579248: U6 spliceosomal RNA [K14280]
112579249: U6 spliceosomal RNA [K14280]
112579250: U6 spliceosomal RNA [K14280]
112579252: U6 spliceosomal RNA [K14280]
112579254: U6 spliceosomal RNA [K14280]
112579255: U6 spliceosomal RNA [K14280]
112579256: U6 spliceosomal RNA [K14280]
112579257: U6 spliceosomal RNA [K14280]
112579258: U6 spliceosomal RNA [K14280]
112579259: U6 spliceosomal RNA [K14280]
112579260: U6 spliceosomal RNA [K14280]
112579261: U6 spliceosomal RNA [K14280]
112579262: U6 spliceosomal RNA [K14280]
112579263: U6 spliceosomal RNA [K14280]
112579264: U6 spliceosomal RNA [K14280]
112579265: U6 spliceosomal RNA [K14280]
112579267: U6 spliceosomal RNA [K14280]
112579268: U6 spliceosomal RNA [K14280]
112579269: U6 spliceosomal RNA [K14280]
112579270: U6 spliceosomal RNA [K14280]
112579271: U6 spliceosomal RNA [K14280]
112579755: U1 spliceosomal RNA [K14276]
112579757: U4 spliceosomal RNA [K14278]
112579761: U6 spliceosomal RNA [K14280]
112579762: U6 spliceosomal RNA [K14280]
112579763: U6 spliceosomal RNA [K14280]
112579764: U6 spliceosomal RNA [K14280]
112579765: U6 spliceosomal RNA [K14280]
112579766: U6 spliceosomal RNA [K14280]
112579767: U6 spliceosomal RNA [K14280]
112579768: U6 spliceosomal RNA [K14280]
112579769: U6 spliceosomal RNA [K14280]
112579770: U6 spliceosomal RNA [K14280]
112579771: U6 spliceosomal RNA [K14280]
112579772: U6 spliceosomal RNA [K14280]
112579773: U6 spliceosomal RNA [K14280]
112579775: U6 spliceosomal RNA [K14280]
112579776: U6 spliceosomal RNA [K14280]
112579777: U6 spliceosomal RNA [K14280]
112579778: U6 spliceosomal RNA [K14280]
112579779: U6 spliceosomal RNA [K14280]
112579780: U6 spliceosomal RNA [K14280]
112579781: U6 spliceosomal RNA [K14280]
112579782: U6 spliceosomal RNA [K14280]
112579785: U6 spliceosomal RNA [K14280]
112579786: U6 spliceosomal RNA [K14280]
112580020: U1 spliceosomal RNA [K14276]
112580028: U4 spliceosomal RNA [K14278]
112580029: U4 spliceosomal RNA [K14278]
112580032: U4 spliceosomal RNA [K14278]
112580033: U6 spliceosomal RNA [K14280]
112580036: U6 spliceosomal RNA [K14280]
112580037: U6 spliceosomal RNA [K14280]
112580038: U6 spliceosomal RNA [K14280]
112580039: U6 spliceosomal RNA [K14280]
112580040: U6 spliceosomal RNA [K14280]
112580041: U6 spliceosomal RNA [K14280]
112580043: U6 spliceosomal RNA [K14280]
112580044: U6 spliceosomal RNA [K14280]
112580045: U6 spliceosomal RNA [K14280]
112580047: U6 spliceosomal RNA [K14280]
112580048: U6 spliceosomal RNA [K14280]
112580049: U6 spliceosomal RNA [K14280]
112580050: U6 spliceosomal RNA [K14280]
112580051: U6 spliceosomal RNA [K14280]
112580052: U6 spliceosomal RNA [K14280]
112580053: U6 spliceosomal RNA [K14280]
112580054: U6 spliceosomal RNA [K14280]
112580503: U6 spliceosomal RNA [K14280]
112580504: U6 spliceosomal RNA [K14280]
112580505: U6 spliceosomal RNA [K14280]
112580506: U6 spliceosomal RNA [K14280]
112580507: U6 spliceosomal RNA [K14280]
112580508: U6 spliceosomal RNA [K14280]
112580509: U6 spliceosomal RNA [K14280]
112580510: U6 spliceosomal RNA [K14280]
112580511: U6 spliceosomal RNA [K14280]
112580512: U6 spliceosomal RNA [K14280]
112580513: U6 spliceosomal RNA [K14280]
112580514: U6 spliceosomal RNA [K14280]
112580515: U6 spliceosomal RNA [K14280]
112580516: U6 spliceosomal RNA [K14280]
112580519: U6 spliceosomal RNA [K14280]
112580520: U6 spliceosomal RNA [K14280]
112580521: U6 spliceosomal RNA [K14280]
112580522: U6 spliceosomal RNA [K14280]
112580523: U6 spliceosomal RNA [K14280]
112580524: U6 spliceosomal RNA [K14280]
112580525: U6 spliceosomal RNA [K14280]
112580526: U6 spliceosomal RNA [K14280]
112580527: U6 spliceosomal RNA [K14280]
112580528: U6 spliceosomal RNA [K14280]
112580529: U6 spliceosomal RNA [K14280]
112580530: U6 spliceosomal RNA [K14280]
112580531: U6 spliceosomal RNA [K14280]
112580532: U6 spliceosomal RNA [K14280]
112580618: small nuclear ribonucleoprotein G [K11099]
112580711: U6 spliceosomal RNA [K14280]
112580712: U6 spliceosomal RNA [K14280]
112580713: U6 spliceosomal RNA [K14280]
112580714: U6 spliceosomal RNA [K14280]
112580715: U6 spliceosomal RNA [K14280]
112580716: U6 spliceosomal RNA [K14280]
112580717: U6 spliceosomal RNA [K14280]
112580718: U6 spliceosomal RNA [K14280]
112580719: U6 spliceosomal RNA [K14280]
112580720: U6 spliceosomal RNA [K14280]
112580721: U6 spliceosomal RNA [K14280]
112580722: U6 spliceosomal RNA [K14280]
112580723: U6 spliceosomal RNA [K14280]
112580724: U6 spliceosomal RNA [K14280]
112580725: U6 spliceosomal RNA [K14280]
112580726: U6 spliceosomal RNA [K14280]
112580727: U6 spliceosomal RNA [K14280]
112580728: U6 spliceosomal RNA [K14280]
112580729: U6 spliceosomal RNA [K14280]
112580730: U6 spliceosomal RNA [K14280]
112580731: U6 spliceosomal RNA [K14280]
112580734: U6 spliceosomal RNA [K14280]
112580735: U6 spliceosomal RNA [K14280]
112580736: U6 spliceosomal RNA [K14280]
112580738: U6 spliceosomal RNA [K14280]
112580740: U6 spliceosomal RNA [K14280]
112580741: U6 spliceosomal RNA [K14280]
112580950: U6 spliceosomal RNA [K14280]
112581029: U1 spliceosomal RNA [K14276]
112581031: U1 spliceosomal RNA [K14276]
112581032: U1 spliceosomal RNA [K14276]
112581033: U1 spliceosomal RNA [K14276]
112581035: U1 spliceosomal RNA [K14276]
112581036: U1 spliceosomal RNA [K14276]
112581043: U5 spliceosomal RNA [K14279]
112581045: U6 spliceosomal RNA [K14280]
112581046: U6 spliceosomal RNA [K14280]
112581047: U6 spliceosomal RNA [K14280]
112581048: U6 spliceosomal RNA [K14280]
112581049: U6 spliceosomal RNA [K14280]
112581050: U6 spliceosomal RNA [K14280]
112581051: U6 spliceosomal RNA [K14280]
112581053: U6 spliceosomal RNA [K14280]
112581054: U6 spliceosomal RNA [K14280]
112581055: U6 spliceosomal RNA [K14280]
112581056: U6 spliceosomal RNA [K14280]
112581057: U6 spliceosomal RNA [K14280]
112581058: U6 spliceosomal RNA [K14280]
112581059: U6 spliceosomal RNA [K14280]
112581060: U6 spliceosomal RNA [K14280]
112581062: U6 spliceosomal RNA [K14280]
112581064: U6 spliceosomal RNA [K14280]
112581065: U6 spliceosomal RNA [K14280]
112581066: U6 spliceosomal RNA [K14280]
112581287: U6 spliceosomal RNA [K14280]
112581289: U6 spliceosomal RNA [K14280]
112581290: U6 spliceosomal RNA [K14280]
112581291: U6 spliceosomal RNA [K14280]
112581292: U6 spliceosomal RNA [K14280]
112581293: U6 spliceosomal RNA [K14280]
112581294: U6 spliceosomal RNA [K14280]
112581295: U6 spliceosomal RNA [K14280]
112581296: U6 spliceosomal RNA [K14280]
112581297: U6 spliceosomal RNA [K14280]
112581298: U6 spliceosomal RNA [K14280]
112581300: U6 spliceosomal RNA [K14280]
112581301: U6 spliceosomal RNA [K14280]
112581302: U6 spliceosomal RNA [K14280]
112581304: U6 spliceosomal RNA [K14280]
112581305: U6 spliceosomal RNA [K14280]
112581307: U6 spliceosomal RNA [K14280]
112581308: U6 spliceosomal RNA [K14280]
112581309: U6 spliceosomal RNA [K14280]
112581310: U6 spliceosomal RNA [K14280]
112581311: U6 spliceosomal RNA [K14280]
112581421: small nuclear ribonucleoprotein G [K11099]
112581432: small nuclear ribonucleoprotein E [K11097]
112581463: U1 spliceosomal RNA [K14276]
112581464: U1 spliceosomal RNA [K14276]
112581468: U6 spliceosomal RNA [K14280]
112581469: U6 spliceosomal RNA [K14280]
112581470: U6 spliceosomal RNA [K14280]
112581471: U6 spliceosomal RNA [K14280]
112581472: U6 spliceosomal RNA [K14280]
112581473: U6 spliceosomal RNA [K14280]
112581474: U6 spliceosomal RNA [K14280]
112581475: U6 spliceosomal RNA [K14280]
112581476: U6 spliceosomal RNA [K14280]
112581477: U6 spliceosomal RNA [K14280]
112581478: U6 spliceosomal RNA [K14280]
112581480: U6 spliceosomal RNA [K14280]
112581481: U6 spliceosomal RNA [K14280]
112581482: U6 spliceosomal RNA [K14280]
112581484: U6 spliceosomal RNA [K14280]
112581486: U6 spliceosomal RNA [K14280]
112581658: U6 spliceosomal RNA [K14280]
112581659: U6 spliceosomal RNA [K14280]
112581660: U6 spliceosomal RNA [K14280]
112581661: U6 spliceosomal RNA [K14280]
112581662: U6 spliceosomal RNA [K14280]
112581663: U6 spliceosomal RNA [K14280]
112581664: U6 spliceosomal RNA [K14280]
112581665: U6 spliceosomal RNA [K14280]
112581666: U6 spliceosomal RNA [K14280]
112581667: U6 spliceosomal RNA [K14280]
112581668: U6 spliceosomal RNA [K14280]
112581669: U6 spliceosomal RNA [K14280]
112581670: U6 spliceosomal RNA [K14280]
112581671: U6 spliceosomal RNA [K14280]
112581672: U6 spliceosomal RNA [K14280]
112581673: U6 spliceosomal RNA [K14280]
112581674: U6 spliceosomal RNA [K14280]
112581675: U6 spliceosomal RNA [K14280]
112581676: U6 spliceosomal RNA [K14280]
112581690: U6 spliceosomal RNA [K14280]
112581901: U5 spliceosomal RNA [K14279]
112581902: U6 spliceosomal RNA [K14280]
112581903: U6 spliceosomal RNA [K14280]
112581904: U6 spliceosomal RNA [K14280]
112581905: U6 spliceosomal RNA [K14280]
112581906: U6 spliceosomal RNA [K14280]
112581907: U6 spliceosomal RNA [K14280]
112581908: U6 spliceosomal RNA [K14280]
112581910: U6 spliceosomal RNA [K14280]
112581911: U6 spliceosomal RNA [K14280]
112581912: U6 spliceosomal RNA [K14280]
112581913: U6 spliceosomal RNA [K14280]
112581915: U6 spliceosomal RNA [K14280]
112581916: U6 spliceosomal RNA [K14280]
112581918: U6 spliceosomal RNA [K14280]
NCBP2L (112582034): LOW QUALITY PROTEIN: nuclear cap-binding protein subunit 2-like [K12883]
112582273: small nuclear ribonucleoprotein E [K11097]
112582368: U6 spliceosomal RNA [K14280]
112582371: U6 spliceosomal RNA [K14280]
112582372: U6 spliceosomal RNA [K14280]
112582373: U6 spliceosomal RNA [K14280]
112582374: U6 spliceosomal RNA [K14280]
112582375: U6 spliceosomal RNA [K14280]
112582376: U6 spliceosomal RNA [K14280]

The pathway described above: Spliceosome - Bubalus bubalis (water buffalo)
KEGG pathway bbub03040
Class: Genetic Information Processing > Transcription

After transcription, eukaryotic mRNA precursors contain protein-coding exons and noncoding introns. In the following splicing, introns are excised and exons are joined by a macromolecular complex, the spliceosome. The standard spliceosome is made up of five small nuclear ribonucleoproteins (snRNPs), U1, U2, U4, U5, and U6 snRNPs, and several spliceosome-associated proteins (SAPs). Spliceosomes are not a simple stable complex, but a dynamic family of particles that assemble on the mRNA precursor and help fold it into a conformation that allows transesterification to proceed. Various spliceosome forms (e.g. A-, B- and C-complexes) have been identified.
